One subsystem of ecModel_batch (Yeast-Species-GEMs, ec_Eremothecium_sinecaudum_GEM), a genome-scale metabolic model of Eremothecium sinecaudum: 895 reactions and 38 genes (part 5 of 7).

reaction | equation | compartment | EC | gene rule | PMID
MLCL (2-16:1, 3-16:0, 4-16:1):PC (1-18:0, 2-18:1) acyltransferase, mitochondrial membrane (reversible) | cardiolipin (1-18:1, 2-16:1, 3-16:0, 4-16:1) + 1-acylglycerophosphocholine (18:0) -> monolysocardiolipin (2-16:1, 3-16:0, 4-16:1) + phosphatidylcholine (1-18:0, 2-18:1) | mitochondrial membrane | 2.3.1.23 | TAZ1 | -
MLCL (2-16:1, 3-16:0, 4-18:1):PC (1-18:0, 2-18:1) acyltransferase, mitochondrial membrane | monolysocardiolipin (2-16:1, 3-16:0, 4-18:1) + phosphatidylcholine (1-18:0, 2-18:1) -> cardiolipin (1-18:1, 2-16:1, 3-16:0, 4-18:1) + 1-acylglycerophosphocholine (18:0) | mitochondrial membrane | 2.3.1.23 | TAZ1 | -
MLCL (2-16:1, 3-16:0, 4-18:1):PC (1-16:0, 2-18:1) acyltransferase, mitochondrial membrane (reversible) | cardiolipin (1-18:1, 2-16:1, 3-16:0, 4-18:1) + 1-acylglycerophosphocholine (16:0) -> monolysocardiolipin (2-16:1, 3-16:0, 4-18:1) + phosphatidylcholine (1-16:0, 2-18:1) | mitochondrial membrane | 2.3.1.23 | TAZ1 | -
MLCL (2-16:1, 3-16:0, 4-18:1):PC (1-16:0, 2-16:1) acyltransferase, mitochondrial membrane | monolysocardiolipin (2-16:1, 3-16:0, 4-18:1) + phosphatidylcholine (1-16:0, 2-16:1) -> cardiolipin (1-16:1, 2-16:1, 3-16:0, 4-18:1) + 1-acylglycerophosphocholine (16:0) | mitochondrial membrane | 2.3.1.23 | TAZ1 | -
CL (1-16:1, 2-16:1, 3-16:0, 4-18:1) phospholipase (3-position), mitochondrial membrane | H2O + cardiolipin (1-16:1, 2-16:1, 3-16:0, 4-18:1) -> H+ + palmitate + monolysocardiolipin (1-16:1, 2-16:1, 4-18:1) | mitochondrial membrane | 3.5.1.- | AW171_hschr2407 | -
MLCL (1-16:1, 2-16:1, 4-18:1):PC (1-16:0, 2-16:1) acyltransferase, mitochondrial membrane | monolysocardiolipin (1-16:1, 2-16:1, 4-18:1) + phosphatidylcholine (1-16:0, 2-16:1) -> cardiolipin (1-16:1, 2-16:1, 3-16:1, 4-18:1) + 1-acylglycerophosphocholine (16:0) | mitochondrial membrane | 2.3.1.23 | TAZ1 | -
MLCL (1-16:1, 2-16:1, 4-18:1):PC (1-16:0, 2-16:1) acyltransferase, mitochondrial membrane (reversible) | cardiolipin (1-16:1, 2-16:1, 3-16:1, 4-18:1) + 1-acylglycerophosphocholine (16:0) -> monolysocardiolipin (1-16:1, 2-16:1, 4-18:1) + phosphatidylcholine (1-16:0, 2-16:1) | mitochondrial membrane | 2.3.1.23 | TAZ1 | -
MLCL (1-16:1, 2-16:1, 4-18:1):PC (1-16:1, 2-16:1) acyltransferase, mitochondrial membrane | monolysocardiolipin (1-16:1, 2-16:1, 4-18:1) + phosphatidylcholine (1-16:1, 2-16:1) -> cardiolipin (1-16:1, 2-16:1, 3-16:1, 4-18:1) + 1-acylglycerophosphocholine (16:1) | mitochondrial membrane | 2.3.1.23 | TAZ1 | -
MLCL (1-16:1, 2-16:1, 4-18:1):PC (1-16:1, 2-16:1) acyltransferase, mitochondrial membrane (reversible) | cardiolipin (1-16:1, 2-16:1, 3-16:1, 4-18:1) + 1-acylglycerophosphocholine (16:1) -> monolysocardiolipin (1-16:1, 2-16:1, 4-18:1) + phosphatidylcholine (1-16:1, 2-16:1) | mitochondrial membrane | 2.3.1.23 | TAZ1 | -
MLCL (1-16:1, 2-16:1, 4-18:1):PC (1-18:0, 2-16:1) acyltransferase, mitochondrial membrane | monolysocardiolipin (1-16:1, 2-16:1, 4-18:1) + phosphatidylcholine (1-18:0, 2-16:1) -> cardiolipin (1-16:1, 2-16:1, 3-16:1, 4-18:1) + 1-acylglycerophosphocholine (18:0) | mitochondrial membrane | 2.3.1.23 | TAZ1 | -
MLCL (1-16:1, 2-16:1, 4-18:1):PC (1-18:0, 2-16:1) acyltransferase, mitochondrial membrane (reversible) | cardiolipin (1-16:1, 2-16:1, 3-16:1, 4-18:1) + 1-acylglycerophosphocholine (18:0) -> monolysocardiolipin (1-16:1, 2-16:1, 4-18:1) + phosphatidylcholine (1-18:0, 2-16:1) | mitochondrial membrane | 2.3.1.23 | TAZ1 | -
MLCL (1-16:1, 2-16:1, 4-18:1):PC (1-18:1, 2-16:1) acyltransferase, mitochondrial membrane | monolysocardiolipin (1-16:1, 2-16:1, 4-18:1) + phosphatidylcholine (1-18:1, 2-16:1) -> cardiolipin (1-16:1, 2-16:1, 3-16:1, 4-18:1) + 1-acylglycerophosphocholine (18:1) | mitochondrial membrane | 2.3.1.23 | TAZ1 | -
MLCL (1-16:1, 2-16:1, 4-18:1):PC (1-18:1, 2-16:1) acyltransferase, mitochondrial membrane (reversible) | cardiolipin (1-16:1, 2-16:1, 3-16:1, 4-18:1) + 1-acylglycerophosphocholine (18:1) -> monolysocardiolipin (1-16:1, 2-16:1, 4-18:1) + phosphatidylcholine (1-18:1, 2-16:1) | mitochondrial membrane | 2.3.1.23 | TAZ1 | -
MLCL (1-16:1, 2-16:1, 4-18:1):PC (1-16:0, 2-18:1) acyltransferase, mitochondrial membrane | monolysocardiolipin (1-16:1, 2-16:1, 4-18:1) + phosphatidylcholine (1-16:0, 2-18:1) -> 1-acylglycerophosphocholine (16:0) + cardiolipin (1-16:1, 2-16:1, 3-18:1, 4-18:1) | mitochondrial membrane | 2.3.1.23 | TAZ1 | -
MLCL (2-16:1, 3-16:0, 4-18:1):PC (1-16:0, 2-16:1) acyltransferase, mitochondrial membrane (reversible) | cardiolipin (1-16:1, 2-16:1, 3-16:0, 4-18:1) + 1-acylglycerophosphocholine (16:0) -> monolysocardiolipin (2-16:1, 3-16:0, 4-18:1) + phosphatidylcholine (1-16:0, 2-16:1) | mitochondrial membrane | 2.3.1.23 | TAZ1 | -
MLCL (2-16:1, 3-16:0, 4-18:1):PC (1-16:1, 2-16:1) acyltransferase, mitochondrial membrane | monolysocardiolipin (2-16:1, 3-16:0, 4-18:1) + phosphatidylcholine (1-16:1, 2-16:1) -> cardiolipin (1-16:1, 2-16:1, 3-16:0, 4-18:1) + 1-acylglycerophosphocholine (16:1) | mitochondrial membrane | 2.3.1.23 | TAZ1 | -
MLCL (2-16:1, 3-16:0, 4-18:1):PC (1-16:1, 2-16:1) acyltransferase, mitochondrial membrane (reversible) | cardiolipin (1-16:1, 2-16:1, 3-16:0, 4-18:1) + 1-acylglycerophosphocholine (16:1) -> monolysocardiolipin (2-16:1, 3-16:0, 4-18:1) + phosphatidylcholine (1-16:1, 2-16:1) | mitochondrial membrane | 2.3.1.23 | TAZ1 | -
MLCL (2-16:1, 3-16:0, 4-18:1):PC (1-18:0, 2-16:1) acyltransferase, mitochondrial membrane | monolysocardiolipin (2-16:1, 3-16:0, 4-18:1) + phosphatidylcholine (1-18:0, 2-16:1) -> cardiolipin (1-16:1, 2-16:1, 3-16:0, 4-18:1) + 1-acylglycerophosphocholine (18:0) | mitochondrial membrane | 2.3.1.23 | TAZ1 | -
MLCL (2-16:1, 3-16:0, 4-18:1):PC (1-18:0, 2-16:1) acyltransferase, mitochondrial membrane (reversible) | cardiolipin (1-16:1, 2-16:1, 3-16:0, 4-18:1) + 1-acylglycerophosphocholine (18:0) -> monolysocardiolipin (2-16:1, 3-16:0, 4-18:1) + phosphatidylcholine (1-18:0, 2-16:1) | mitochondrial membrane | 2.3.1.23 | TAZ1 | -
MLCL (2-16:1, 3-16:0, 4-18:1):PC (1-18:1, 2-16:1) acyltransferase, mitochondrial membrane | monolysocardiolipin (2-16:1, 3-16:0, 4-18:1) + phosphatidylcholine (1-18:1, 2-16:1) -> cardiolipin (1-16:1, 2-16:1, 3-16:0, 4-18:1) + 1-acylglycerophosphocholine (18:1) | mitochondrial membrane | 2.3.1.23 | TAZ1 | -
MLCL (2-16:1, 3-16:0, 4-18:1):PC (1-18:1, 2-16:1) acyltransferase, mitochondrial membrane (reversible) | cardiolipin (1-16:1, 2-16:1, 3-16:0, 4-18:1) + 1-acylglycerophosphocholine (18:1) -> monolysocardiolipin (2-16:1, 3-16:0, 4-18:1) + phosphatidylcholine (1-18:1, 2-16:1) | mitochondrial membrane | 2.3.1.23 | TAZ1 | -
MLCL (2-16:1, 3-16:0, 4-18:1):PC (1-16:0, 2-18:1) acyltransferase, mitochondrial membrane | monolysocardiolipin (2-16:1, 3-16:0, 4-18:1) + phosphatidylcholine (1-16:0, 2-18:1) -> cardiolipin (1-18:1, 2-16:1, 3-16:0, 4-18:1) + 1-acylglycerophosphocholine (16:0) | mitochondrial membrane | 2.3.1.23 | TAZ1 | -
MLCL (2-16:1, 3-16:0, 4-18:1):PC (1-16:1, 2-18:1) acyltransferase, mitochondrial membrane (reversible) | cardiolipin (1-18:1, 2-16:1, 3-16:0, 4-18:1) + 1-acylglycerophosphocholine (16:1) -> monolysocardiolipin (2-16:1, 3-16:0, 4-18:1) + phosphatidylcholine (1-16:1, 2-18:1) | mitochondrial membrane | 2.3.1.23 | TAZ1 | -
MLCL (2-16:1, 3-16:0, 4-18:1):PC (1-16:1, 2-18:1) acyltransferase, mitochondrial membrane | monolysocardiolipin (2-16:1, 3-16:0, 4-18:1) + phosphatidylcholine (1-16:1, 2-18:1) -> cardiolipin (1-18:1, 2-16:1, 3-16:0, 4-18:1) + 1-acylglycerophosphocholine (16:1) | mitochondrial membrane | 2.3.1.23 | TAZ1 | -
MLCL (2-16:1, 3-16:0, 4-18:1):PC (1-18:0, 2-18:1) acyltransferase, mitochondrial membrane (reversible) | cardiolipin (1-18:1, 2-16:1, 3-16:0, 4-18:1) + 1-acylglycerophosphocholine (18:0) -> monolysocardiolipin (2-16:1, 3-16:0, 4-18:1) + phosphatidylcholine (1-18:0, 2-18:1) | mitochondrial membrane | 2.3.1.23 | TAZ1 | -
MLCL (2-18:1, 3-16:0, 4-16:1):PC (1-18:0, 2-18:1) acyltransferase, mitochondrial membrane | monolysocardiolipin (2-18:1, 3-16:0, 4-16:1) + phosphatidylcholine (1-18:0, 2-18:1) -> 1-acylglycerophosphocholine (18:0) + cardiolipin (1-18:1, 2-18:1, 3-16:0, 4-16:1) | mitochondrial membrane | 2.3.1.23 | TAZ1 | -
MLCL (2-18:1, 3-16:0, 4-16:1):PC (1-18:0, 2-16:1) acyltransferase, mitochondrial membrane (reversible) | cardiolipin (1-16:1, 2-18:1, 3-16:0, 4-16:1) + 1-acylglycerophosphocholine (18:0) -> monolysocardiolipin (2-18:1, 3-16:0, 4-16:1) + phosphatidylcholine (1-18:0, 2-16:1) | mitochondrial membrane | 2.3.1.23 | TAZ1 | -
MLCL (2-18:1, 3-16:0, 4-16:1):PC (1-16:0, 2-16:1) acyltransferase, mitochondrial membrane | monolysocardiolipin (2-18:1, 3-16:0, 4-16:1) + phosphatidylcholine (1-16:0, 2-16:1) -> cardiolipin (1-16:1, 2-18:1, 3-16:0, 4-16:1) + 1-acylglycerophosphocholine (16:0) | mitochondrial membrane | 2.3.1.23 | TAZ1 | -
CL (1-16:1, 2-18:1, 3-16:0, 4-16:1) phospholipase (3-position), mitochondrial membrane | H2O + cardiolipin (1-16:1, 2-18:1, 3-16:0, 4-16:1) -> H+ + palmitate + monolysocardiolipin (1-16:1, 2-18:1, 4-16:1) | mitochondrial membrane | 3.5.1.- | AW171_hschr2407 | -
MLCL (1-16:1, 2-18:1, 4-16:1):PC (1-16:0, 2-16:1) acyltransferase, mitochondrial membrane | monolysocardiolipin (1-16:1, 2-18:1, 4-16:1) + phosphatidylcholine (1-16:0, 2-16:1) -> cardiolipin (1-16:1, 2-18:1, 3-16:1, 4-16:1) + 1-acylglycerophosphocholine (16:0) | mitochondrial membrane | 2.3.1.23 | TAZ1 | -
MLCL (2-18:1, 3-16:1, 4-16:1):PC (1-16:0, 2-16:1) acyltransferase, mitochondrial membrane (reversible) | cardiolipin (1-16:1, 2-18:1, 3-16:1, 4-16:1) + 1-acylglycerophosphocholine (16:0) -> monolysocardiolipin (2-18:1, 3-16:1, 4-16:1) + phosphatidylcholine (1-16:0, 2-16:1) | mitochondrial membrane | 2.3.1.23 | TAZ1 | -
MLCL (2-18:1, 3-16:1, 4-16:1):PC (1-16:0, 2-16:1) acyltransferase, mitochondrial membrane | monolysocardiolipin (2-18:1, 3-16:1, 4-16:1) + phosphatidylcholine (1-16:0, 2-16:1) -> cardiolipin (1-16:1, 2-18:1, 3-16:1, 4-16:1) + 1-acylglycerophosphocholine (16:0) | mitochondrial membrane | 2.3.1.23 | TAZ1 | -
MLCL (2-18:1, 3-16:1, 4-16:1):PC (1-16:1, 2-16:1) acyltransferase, mitochondrial membrane (reversible) | cardiolipin (1-16:1, 2-18:1, 3-16:1, 4-16:1) + 1-acylglycerophosphocholine (16:1) -> monolysocardiolipin (2-18:1, 3-16:1, 4-16:1) + phosphatidylcholine (1-16:1, 2-16:1) | mitochondrial membrane | 2.3.1.23 | TAZ1 | -
MLCL (2-18:1, 3-16:1, 4-16:1):PC (1-16:1, 2-16:1) acyltransferase, mitochondrial membrane | monolysocardiolipin (2-18:1, 3-16:1, 4-16:1) + phosphatidylcholine (1-16:1, 2-16:1) -> cardiolipin (1-16:1, 2-18:1, 3-16:1, 4-16:1) + 1-acylglycerophosphocholine (16:1) | mitochondrial membrane | 2.3.1.23 | TAZ1 | -
MLCL (2-18:1, 3-16:1, 4-16:1):PC (1-18:0, 2-16:1) acyltransferase, mitochondrial membrane (reversible) | cardiolipin (1-16:1, 2-18:1, 3-16:1, 4-16:1) + 1-acylglycerophosphocholine (18:0) -> monolysocardiolipin (2-18:1, 3-16:1, 4-16:1) + phosphatidylcholine (1-18:0, 2-16:1) | mitochondrial membrane | 2.3.1.23 | TAZ1 | -
MLCL (2-18:1, 3-16:1, 4-16:1):PC (1-18:0, 2-16:1) acyltransferase, mitochondrial membrane | monolysocardiolipin (2-18:1, 3-16:1, 4-16:1) + phosphatidylcholine (1-18:0, 2-16:1) -> cardiolipin (1-16:1, 2-18:1, 3-16:1, 4-16:1) + 1-acylglycerophosphocholine (18:0) | mitochondrial membrane | 2.3.1.23 | TAZ1 | -
MLCL (2-18:1, 3-16:1, 4-16:1):PC (1-18:1, 2-16:1) acyltransferase, mitochondrial membrane (reversible) | cardiolipin (1-16:1, 2-18:1, 3-16:1, 4-16:1) + 1-acylglycerophosphocholine (18:1) -> monolysocardiolipin (2-18:1, 3-16:1, 4-16:1) + phosphatidylcholine (1-18:1, 2-16:1) | mitochondrial membrane | 2.3.1.23 | TAZ1 | -
MLCL (2-18:1, 3-16:1, 4-16:1):PC (1-18:1, 2-16:1) acyltransferase, mitochondrial membrane | monolysocardiolipin (2-18:1, 3-16:1, 4-16:1) + phosphatidylcholine (1-18:1, 2-16:1) -> cardiolipin (1-16:1, 2-18:1, 3-16:1, 4-16:1) + 1-acylglycerophosphocholine (18:1) | mitochondrial membrane | 2.3.1.23 | TAZ1 | -
MLCL (1-16:1, 2-18:1, 4-16:1):PC (1-16:0, 2-16:1) acyltransferase, mitochondrial membrane (reversible) | cardiolipin (1-16:1, 2-18:1, 3-16:1, 4-16:1) + 1-acylglycerophosphocholine (16:0) -> monolysocardiolipin (1-16:1, 2-18:1, 4-16:1) + phosphatidylcholine (1-16:0, 2-16:1) | mitochondrial membrane | 2.3.1.23 | TAZ1 | -
MLCL (1-16:1, 2-18:1, 4-16:1):PC (1-16:1, 2-16:1) acyltransferase, mitochondrial membrane | monolysocardiolipin (1-16:1, 2-18:1, 4-16:1) + phosphatidylcholine (1-16:1, 2-16:1) -> cardiolipin (1-16:1, 2-18:1, 3-16:1, 4-16:1) + 1-acylglycerophosphocholine (16:1) | mitochondrial membrane | 2.3.1.23 | TAZ1 | -
MLCL (1-16:1, 2-18:1, 4-16:1):PC (1-16:1, 2-16:1) acyltransferase, mitochondrial membrane (reversible) | cardiolipin (1-16:1, 2-18:1, 3-16:1, 4-16:1) + 1-acylglycerophosphocholine (16:1) -> monolysocardiolipin (1-16:1, 2-18:1, 4-16:1) + phosphatidylcholine (1-16:1, 2-16:1) | mitochondrial membrane | 2.3.1.23 | TAZ1 | -
MLCL (1-16:1, 2-18:1, 4-16:1):PC (1-18:0, 2-16:1) acyltransferase, mitochondrial membrane | monolysocardiolipin (1-16:1, 2-18:1, 4-16:1) + phosphatidylcholine (1-18:0, 2-16:1) -> cardiolipin (1-16:1, 2-18:1, 3-16:1, 4-16:1) + 1-acylglycerophosphocholine (18:0) | mitochondrial membrane | 2.3.1.23 | TAZ1 | -
MLCL (1-16:1, 2-18:1, 4-16:1):PC (1-18:0, 2-16:1) acyltransferase, mitochondrial membrane (reversible) | cardiolipin (1-16:1, 2-18:1, 3-16:1, 4-16:1) + 1-acylglycerophosphocholine (18:0) -> monolysocardiolipin (1-16:1, 2-18:1, 4-16:1) + phosphatidylcholine (1-18:0, 2-16:1) | mitochondrial membrane | 2.3.1.23 | TAZ1 | -
MLCL (1-16:1, 2-18:1, 4-16:1):PC (1-18:1, 2-16:1) acyltransferase, mitochondrial membrane | monolysocardiolipin (1-16:1, 2-18:1, 4-16:1) + phosphatidylcholine (1-18:1, 2-16:1) -> cardiolipin (1-16:1, 2-18:1, 3-16:1, 4-16:1) + 1-acylglycerophosphocholine (18:1) | mitochondrial membrane | 2.3.1.23 | TAZ1 | -
MLCL (1-16:1, 2-18:1, 4-16:1):PC (1-18:1, 2-16:1) acyltransferase, mitochondrial membrane (reversible) | cardiolipin (1-16:1, 2-18:1, 3-16:1, 4-16:1) + 1-acylglycerophosphocholine (18:1) -> monolysocardiolipin (1-16:1, 2-18:1, 4-16:1) + phosphatidylcholine (1-18:1, 2-16:1) | mitochondrial membrane | 2.3.1.23 | TAZ1 | -
MLCL (1-16:1, 2-18:1, 4-16:1):PC (1-16:0, 2-18:1) acyltransferase, mitochondrial membrane | monolysocardiolipin (1-16:1, 2-18:1, 4-16:1) + phosphatidylcholine (1-16:0, 2-18:1) -> cardiolipin (1-16:1, 2-18:1, 3-18:1, 4-16:1) + 1-acylglycerophosphocholine (16:0) | mitochondrial membrane | 2.3.1.23 | TAZ1 | -
MLCL (2-18:1, 3-18:1, 4-16:1):PC (1-16:0, 2-16:1) acyltransferase, mitochondrial membrane (reversible) | cardiolipin (1-16:1, 2-18:1, 3-18:1, 4-16:1) + 1-acylglycerophosphocholine (16:0) -> monolysocardiolipin (2-18:1, 3-18:1, 4-16:1) + phosphatidylcholine (1-16:0, 2-16:1) | mitochondrial membrane | 2.3.1.23 | TAZ1 | -
MLCL (2-18:1, 3-18:1, 4-16:1):PC (1-16:0, 2-16:1) acyltransferase, mitochondrial membrane | monolysocardiolipin (2-18:1, 3-18:1, 4-16:1) + phosphatidylcholine (1-16:0, 2-16:1) -> cardiolipin (1-16:1, 2-18:1, 3-18:1, 4-16:1) + 1-acylglycerophosphocholine (16:0) | mitochondrial membrane | 2.3.1.23 | TAZ1 | -
MLCL (2-18:1, 3-18:1, 4-16:1):PC (1-16:1, 2-16:1) acyltransferase, mitochondrial membrane (reversible) | cardiolipin (1-16:1, 2-18:1, 3-18:1, 4-16:1) + 1-acylglycerophosphocholine (16:1) -> monolysocardiolipin (2-18:1, 3-18:1, 4-16:1) + phosphatidylcholine (1-16:1, 2-16:1) | mitochondrial membrane | 2.3.1.23 | TAZ1 | -
MLCL (2-18:1, 3-18:1, 4-16:1):PC (1-16:1, 2-16:1) acyltransferase, mitochondrial membrane | monolysocardiolipin (2-18:1, 3-18:1, 4-16:1) + phosphatidylcholine (1-16:1, 2-16:1) -> cardiolipin (1-16:1, 2-18:1, 3-18:1, 4-16:1) + 1-acylglycerophosphocholine (16:1) | mitochondrial membrane | 2.3.1.23 | TAZ1 | -
MLCL (2-18:1, 3-18:1, 4-16:1):PC (1-18:0, 2-16:1) acyltransferase, mitochondrial membrane (reversible) | cardiolipin (1-16:1, 2-18:1, 3-18:1, 4-16:1) + 1-acylglycerophosphocholine (18:0) -> monolysocardiolipin (2-18:1, 3-18:1, 4-16:1) + phosphatidylcholine (1-18:0, 2-16:1) | mitochondrial membrane | 2.3.1.23 | TAZ1 | -
MLCL (2-18:1, 3-18:1, 4-16:1):PC (1-18:0, 2-16:1) acyltransferase, mitochondrial membrane | monolysocardiolipin (2-18:1, 3-18:1, 4-16:1) + phosphatidylcholine (1-18:0, 2-16:1) -> cardiolipin (1-16:1, 2-18:1, 3-18:1, 4-16:1) + 1-acylglycerophosphocholine (18:0) | mitochondrial membrane | 2.3.1.23 | TAZ1 | -
MLCL (2-18:1, 3-18:1, 4-16:1):PC (1-18:1, 2-16:1) acyltransferase, mitochondrial membrane (reversible) | cardiolipin (1-16:1, 2-18:1, 3-18:1, 4-16:1) + 1-acylglycerophosphocholine (18:1) -> monolysocardiolipin (2-18:1, 3-18:1, 4-16:1) + phosphatidylcholine (1-18:1, 2-16:1) | mitochondrial membrane | 2.3.1.23 | TAZ1 | -
MLCL (2-18:1, 3-18:1, 4-16:1):PC (1-18:1, 2-16:1) acyltransferase, mitochondrial membrane | monolysocardiolipin (2-18:1, 3-18:1, 4-16:1) + phosphatidylcholine (1-18:1, 2-16:1) -> cardiolipin (1-16:1, 2-18:1, 3-18:1, 4-16:1) + 1-acylglycerophosphocholine (18:1) | mitochondrial membrane | 2.3.1.23 | TAZ1 | -
MLCL (1-16:1, 2-18:1, 4-16:1):PC (1-16:0, 2-18:1) acyltransferase, mitochondrial membrane (reversible) | cardiolipin (1-16:1, 2-18:1, 3-18:1, 4-16:1) + 1-acylglycerophosphocholine (16:0) -> monolysocardiolipin (1-16:1, 2-18:1, 4-16:1) + phosphatidylcholine (1-16:0, 2-18:1) | mitochondrial membrane | 2.3.1.23 | TAZ1 | -
MLCL (1-16:1, 2-18:1, 4-16:1):PC (1-16:1, 2-18:1) acyltransferase, mitochondrial membrane | monolysocardiolipin (1-16:1, 2-18:1, 4-16:1) + phosphatidylcholine (1-16:1, 2-18:1) -> cardiolipin (1-16:1, 2-18:1, 3-18:1, 4-16:1) + 1-acylglycerophosphocholine (16:1) | mitochondrial membrane | 2.3.1.23 | TAZ1 | -
MLCL (1-16:1, 2-18:1, 4-16:1):PC (1-16:1, 2-18:1) acyltransferase, mitochondrial membrane (reversible) | cardiolipin (1-16:1, 2-18:1, 3-18:1, 4-16:1) + 1-acylglycerophosphocholine (16:1) -> monolysocardiolipin (1-16:1, 2-18:1, 4-16:1) + phosphatidylcholine (1-16:1, 2-18:1) | mitochondrial membrane | 2.3.1.23 | TAZ1 | -
MLCL (1-16:1, 2-18:1, 4-16:1):PC (1-18:0, 2-18:1) acyltransferase, mitochondrial membrane | monolysocardiolipin (1-16:1, 2-18:1, 4-16:1) + phosphatidylcholine (1-18:0, 2-18:1) -> cardiolipin (1-16:1, 2-18:1, 3-18:1, 4-16:1) + 1-acylglycerophosphocholine (18:0) | mitochondrial membrane | 2.3.1.23 | TAZ1 | -
MLCL (1-16:1, 2-18:1, 4-16:1):PC (1-18:0, 2-18:1) acyltransferase, mitochondrial membrane (reversible) | cardiolipin (1-16:1, 2-18:1, 3-18:1, 4-16:1) + 1-acylglycerophosphocholine (18:0) -> monolysocardiolipin (1-16:1, 2-18:1, 4-16:1) + phosphatidylcholine (1-18:0, 2-18:1) | mitochondrial membrane | 2.3.1.23 | TAZ1 | -
MLCL (1-16:1, 2-18:1, 4-16:1):PC (1-18:1, 2-18:1) acyltransferase, mitochondrial membrane | monolysocardiolipin (1-16:1, 2-18:1, 4-16:1) + phosphatidylcholine (1-18:1, 2-18:1) -> cardiolipin (1-16:1, 2-18:1, 3-18:1, 4-16:1) + 1-acylglycerophosphocholine (18:1) | mitochondrial membrane | 2.3.1.23 | TAZ1 | -
MLCL (1-16:1, 2-18:1, 4-16:1):PC (1-18:1, 2-18:1) acyltransferase, mitochondrial membrane (reversible) | cardiolipin (1-16:1, 2-18:1, 3-18:1, 4-16:1) + 1-acylglycerophosphocholine (18:1) -> monolysocardiolipin (1-16:1, 2-18:1, 4-16:1) + phosphatidylcholine (1-18:1, 2-18:1) | mitochondrial membrane | 2.3.1.23 | TAZ1 | -
MLCL (2-18:1, 3-16:0, 4-16:1):PC (1-18:1, 2-18:1) acyltransferase, mitochondrial membrane | monolysocardiolipin (2-18:1, 3-16:0, 4-16:1) + phosphatidylcholine (1-18:1, 2-18:1) -> 1-acylglycerophosphocholine (18:1) + cardiolipin (1-18:1, 2-18:1, 3-16:0, 4-16:1) | mitochondrial membrane | 2.3.1.23 | TAZ1 | -
MLCL (2-16:1, 3-16:0, 4-16:1):PC (1-18:1, 2-18:1) acyltransferase, mitochondrial membrane (reversible) | cardiolipin (1-18:1, 2-16:1, 3-16:0, 4-16:1) + 1-acylglycerophosphocholine (18:1) -> monolysocardiolipin (2-16:1, 3-16:0, 4-16:1) + phosphatidylcholine (1-18:1, 2-18:1) | mitochondrial membrane | 2.3.1.23 | TAZ1 | -
MLCL (2-18:1, 3-16:1, 4-16:1):PC (1-18:1, 2-18:1) acyltransferase, mitochondrial membrane | monolysocardiolipin (2-18:1, 3-16:1, 4-16:1) + phosphatidylcholine (1-18:1, 2-18:1) -> 1-acylglycerophosphocholine (18:1) + cardiolipin (1-18:1, 2-18:1, 3-16:1, 4-16:1) | mitochondrial membrane | 2.3.1.23 | TAZ1 | -
MLCL (2-16:1, 3-16:0, 4-18:1):PC (1-18:1, 2-18:1) acyltransferase, mitochondrial membrane (reversible) | cardiolipin (1-18:1, 2-16:1, 3-16:0, 4-18:1) + 1-acylglycerophosphocholine (18:1) -> monolysocardiolipin (2-16:1, 3-16:0, 4-18:1) + phosphatidylcholine (1-18:1, 2-18:1) | mitochondrial membrane | 2.3.1.23 | TAZ1 | -
MLCL (2-18:1, 3-18:0, 4-16:1):PC (1-18:1, 2-18:1) acyltransferase, mitochondrial membrane | monolysocardiolipin (2-18:1, 3-18:0, 4-16:1) + phosphatidylcholine (1-18:1, 2-18:1) -> 1-acylglycerophosphocholine (18:1) + cardiolipin (1-18:1, 2-18:1, 3-18:0, 4-16:1) | mitochondrial membrane | 2.3.1.23 | TAZ1 | -
MLCL (2-18:1, 3-16:0, 4-16:1):PC (1-18:1, 2-16:1) acyltransferase, mitochondrial membrane (reversible) | cardiolipin (1-16:1, 2-18:1, 3-16:0, 4-16:1) + 1-acylglycerophosphocholine (18:1) -> monolysocardiolipin (2-18:1, 3-16:0, 4-16:1) + phosphatidylcholine (1-18:1, 2-16:1) | mitochondrial membrane | 2.3.1.23 | TAZ1 | -
MLCL (2-18:1, 3-16:0, 4-16:1):PC (1-16:1, 2-16:1) acyltransferase, mitochondrial membrane | monolysocardiolipin (2-18:1, 3-16:0, 4-16:1) + phosphatidylcholine (1-16:1, 2-16:1) -> cardiolipin (1-16:1, 2-18:1, 3-16:0, 4-16:1) + 1-acylglycerophosphocholine (16:1) | mitochondrial membrane | 2.3.1.23 | TAZ1 | -
MLCL (2-18:1, 3-16:0, 4-16:1):PC (1-16:0, 2-16:1) acyltransferase, mitochondrial membrane (reversible) | cardiolipin (1-16:1, 2-18:1, 3-16:0, 4-16:1) + 1-acylglycerophosphocholine (16:0) -> monolysocardiolipin (2-18:1, 3-16:0, 4-16:1) + phosphatidylcholine (1-16:0, 2-16:1) | mitochondrial membrane | 2.3.1.23 | TAZ1 | -
MLCL (2-18:1, 3-16:0, 4-16:1):PC (1-18:0, 2-16:1) acyltransferase, mitochondrial membrane | monolysocardiolipin (2-18:1, 3-16:0, 4-16:1) + phosphatidylcholine (1-18:0, 2-16:1) -> cardiolipin (1-16:1, 2-18:1, 3-16:0, 4-16:1) + 1-acylglycerophosphocholine (18:0) | mitochondrial membrane | 2.3.1.23 | TAZ1 | -
MLCL (2-18:1, 3-16:0, 4-16:1):PC (1-16:1, 2-16:1) acyltransferase, mitochondrial membrane (reversible) | cardiolipin (1-16:1, 2-18:1, 3-16:0, 4-16:1) + 1-acylglycerophosphocholine (16:1) -> monolysocardiolipin (2-18:1, 3-16:0, 4-16:1) + phosphatidylcholine (1-16:1, 2-16:1) | mitochondrial membrane | 2.3.1.23 | TAZ1 | -
MLCL (2-18:1, 3-16:0, 4-16:1):PC (1-18:1, 2-16:1) acyltransferase, mitochondrial membrane | monolysocardiolipin (2-18:1, 3-16:0, 4-16:1) + phosphatidylcholine (1-18:1, 2-16:1) -> cardiolipin (1-16:1, 2-18:1, 3-16:0, 4-16:1) + 1-acylglycerophosphocholine (18:1) | mitochondrial membrane | 2.3.1.23 | TAZ1 | -
MLCL (2-18:1, 3-16:0, 4-16:1):PC (1-18:1, 2-18:1) acyltransferase, mitochondrial membrane (reversible) | 1-acylglycerophosphocholine (18:1) + cardiolipin (1-18:1, 2-18:1, 3-16:0, 4-16:1) -> monolysocardiolipin (2-18:1, 3-16:0, 4-16:1) + phosphatidylcholine (1-18:1, 2-18:1) | mitochondrial membrane | 2.3.1.23 | TAZ1 | -
MLCL (2-18:1, 3-16:0, 4-16:1):PC (1-16:0, 2-18:1) acyltransferase, mitochondrial membrane | monolysocardiolipin (2-18:1, 3-16:0, 4-16:1) + phosphatidylcholine (1-16:0, 2-18:1) -> 1-acylglycerophosphocholine (16:0) + cardiolipin (1-18:1, 2-18:1, 3-16:0, 4-16:1) | mitochondrial membrane | 2.3.1.23 | TAZ1 | -
MLCL (2-18:1, 3-16:0, 4-16:1):PC (1-16:0, 2-18:1) acyltransferase, mitochondrial membrane (reversible) | 1-acylglycerophosphocholine (16:0) + cardiolipin (1-18:1, 2-18:1, 3-16:0, 4-16:1) -> monolysocardiolipin (2-18:1, 3-16:0, 4-16:1) + phosphatidylcholine (1-16:0, 2-18:1) | mitochondrial membrane | 2.3.1.23 | TAZ1 | -
MLCL (2-18:1, 3-16:0, 4-16:1):PC (1-16:1, 2-18:1) acyltransferase, mitochondrial membrane | monolysocardiolipin (2-18:1, 3-16:0, 4-16:1) + phosphatidylcholine (1-16:1, 2-18:1) -> 1-acylglycerophosphocholine (16:1) + cardiolipin (1-18:1, 2-18:1, 3-16:0, 4-16:1) | mitochondrial membrane | 2.3.1.23 | TAZ1 | -
MLCL (2-18:1, 3-16:0, 4-16:1):PC (1-16:1, 2-18:1) acyltransferase, mitochondrial membrane (reversible) | 1-acylglycerophosphocholine (16:1) + cardiolipin (1-18:1, 2-18:1, 3-16:0, 4-16:1) -> monolysocardiolipin (2-18:1, 3-16:0, 4-16:1) + phosphatidylcholine (1-16:1, 2-18:1) | mitochondrial membrane | 2.3.1.23 | TAZ1 | -
MLCL (2-18:1, 3-16:1, 4-16:1):PC (1-16:1, 2-18:1) acyltransferase, mitochondrial membrane | monolysocardiolipin (2-18:1, 3-16:1, 4-16:1) + phosphatidylcholine (1-16:1, 2-18:1) -> 1-acylglycerophosphocholine (16:1) + cardiolipin (1-18:1, 2-18:1, 3-16:1, 4-16:1) | mitochondrial membrane | 2.3.1.23 | TAZ1 | -
MLCL (2-18:1, 3-16:1, 4-16:1):PC (1-16:1, 2-18:1) acyltransferase, mitochondrial membrane (reversible) | 1-acylglycerophosphocholine (16:1) + cardiolipin (1-18:1, 2-18:1, 3-16:1, 4-16:1) -> monolysocardiolipin (2-18:1, 3-16:1, 4-16:1) + phosphatidylcholine (1-16:1, 2-18:1) | mitochondrial membrane | 2.3.1.23 | TAZ1 | -
MLCL (2-18:1, 3-16:1, 4-16:1):PC (1-16:0, 2-18:1) acyltransferase, mitochondrial membrane | monolysocardiolipin (2-18:1, 3-16:1, 4-16:1) + phosphatidylcholine (1-16:0, 2-18:1) -> 1-acylglycerophosphocholine (16:0) + cardiolipin (1-18:1, 2-18:1, 3-16:1, 4-16:1) | mitochondrial membrane | 2.3.1.23 | TAZ1 | -
MLCL (2-18:1, 3-16:1, 4-16:1):PC (1-16:0, 2-18:1) acyltransferase, mitochondrial membrane (reversible) | 1-acylglycerophosphocholine (16:0) + cardiolipin (1-18:1, 2-18:1, 3-16:1, 4-16:1) -> monolysocardiolipin (2-18:1, 3-16:1, 4-16:1) + phosphatidylcholine (1-16:0, 2-18:1) | mitochondrial membrane | 2.3.1.23 | TAZ1 | -
MLCL (2-18:1, 3-16:1, 4-16:1):PC (1-18:0, 2-18:1) acyltransferase, mitochondrial membrane | monolysocardiolipin (2-18:1, 3-16:1, 4-16:1) + phosphatidylcholine (1-18:0, 2-18:1) -> 1-acylglycerophosphocholine (18:0) + cardiolipin (1-18:1, 2-18:1, 3-16:1, 4-16:1) | mitochondrial membrane | 2.3.1.23 | TAZ1 | -
MLCL (2-18:1, 3-16:0, 4-16:1):PC (1-18:0, 2-18:1) acyltransferase, mitochondrial membrane (reversible) | 1-acylglycerophosphocholine (18:0) + cardiolipin (1-18:1, 2-18:1, 3-16:0, 4-16:1) -> monolysocardiolipin (2-18:1, 3-16:0, 4-16:1) + phosphatidylcholine (1-18:0, 2-18:1) | mitochondrial membrane | 2.3.1.23 | TAZ1 | -
MLCL (2-18:1, 3-18:0, 4-16:1):PC (1-18:0, 2-18:1) acyltransferase, mitochondrial membrane | monolysocardiolipin (2-18:1, 3-18:0, 4-16:1) + phosphatidylcholine (1-18:0, 2-18:1) -> 1-acylglycerophosphocholine (18:0) + cardiolipin (1-18:1, 2-18:1, 3-18:0, 4-16:1) | mitochondrial membrane | 2.3.1.23 | TAZ1 | -
MLCL (2-18:1, 3-16:1, 4-16:1):PC (1-18:0, 2-18:1) acyltransferase, mitochondrial membrane (reversible) | 1-acylglycerophosphocholine (18:0) + cardiolipin (1-18:1, 2-18:1, 3-16:1, 4-16:1) -> monolysocardiolipin (2-18:1, 3-16:1, 4-16:1) + phosphatidylcholine (1-18:0, 2-18:1) | mitochondrial membrane | 2.3.1.23 | TAZ1 | -
MLCL (2-18:1, 3-18:1, 4-16:1):PC (1-18:0, 2-18:1) acyltransferase, mitochondrial membrane | monolysocardiolipin (2-18:1, 3-18:1, 4-16:1) + phosphatidylcholine (1-18:0, 2-18:1) -> 1-acylglycerophosphocholine (18:0) + cardiolipin (1-18:1, 2-18:1, 3-18:1, 4-16:1) | mitochondrial membrane | 2.3.1.23 | TAZ1 | -
MLCL (2-18:1, 3-18:0, 4-16:1):PC (1-18:0, 2-16:1) acyltransferase, mitochondrial membrane (reversible) | cardiolipin (1-16:1, 2-18:1, 3-18:0, 4-16:1) + 1-acylglycerophosphocholine (18:0) -> monolysocardiolipin (2-18:1, 3-18:0, 4-16:1) + phosphatidylcholine (1-18:0, 2-16:1) | mitochondrial membrane | 2.3.1.23 | TAZ1 | -
MLCL (2-18:1, 3-18:0, 4-16:1):PC (1-16:0, 2-16:1) acyltransferase, mitochondrial membrane | monolysocardiolipin (2-18:1, 3-18:0, 4-16:1) + phosphatidylcholine (1-16:0, 2-16:1) -> cardiolipin (1-16:1, 2-18:1, 3-18:0, 4-16:1) + 1-acylglycerophosphocholine (16:0) | mitochondrial membrane | 2.3.1.23 | TAZ1 | -
CL (1-16:1, 2-18:1, 3-18:0, 4-16:1) phospholipase (3-position), mitochondrial membrane | H2O + cardiolipin (1-16:1, 2-18:1, 3-18:0, 4-16:1) -> H+ + stearate + monolysocardiolipin (1-16:1, 2-18:1, 4-16:1) | mitochondrial membrane | 3.5.1.- | AW171_hschr2407 | -
MLCL (2-18:1, 3-18:0, 4-16:1):PC (1-16:0, 2-16:1) acyltransferase, mitochondrial membrane (reversible) | cardiolipin (1-16:1, 2-18:1, 3-18:0, 4-16:1) + 1-acylglycerophosphocholine (16:0) -> monolysocardiolipin (2-18:1, 3-18:0, 4-16:1) + phosphatidylcholine (1-16:0, 2-16:1) | mitochondrial membrane | 2.3.1.23 | TAZ1 | -
MLCL (2-18:1, 3-18:0, 4-16:1):PC (1-16:1, 2-16:1) acyltransferase, mitochondrial membrane | monolysocardiolipin (2-18:1, 3-18:0, 4-16:1) + phosphatidylcholine (1-16:1, 2-16:1) -> cardiolipin (1-16:1, 2-18:1, 3-18:0, 4-16:1) + 1-acylglycerophosphocholine (16:1) | mitochondrial membrane | 2.3.1.23 | TAZ1 | -
MLCL (2-18:1, 3-18:0, 4-16:1):PC (1-16:1, 2-16:1) acyltransferase, mitochondrial membrane (reversible) | cardiolipin (1-16:1, 2-18:1, 3-18:0, 4-16:1) + 1-acylglycerophosphocholine (16:1) -> monolysocardiolipin (2-18:1, 3-18:0, 4-16:1) + phosphatidylcholine (1-16:1, 2-16:1) | mitochondrial membrane | 2.3.1.23 | TAZ1 | -
MLCL (2-18:1, 3-18:0, 4-16:1):PC (1-18:0, 2-16:1) acyltransferase, mitochondrial membrane | monolysocardiolipin (2-18:1, 3-18:0, 4-16:1) + phosphatidylcholine (1-18:0, 2-16:1) -> cardiolipin (1-16:1, 2-18:1, 3-18:0, 4-16:1) + 1-acylglycerophosphocholine (18:0) | mitochondrial membrane | 2.3.1.23 | TAZ1 | -
MLCL (2-18:1, 3-18:0, 4-16:1):PC (1-18:1, 2-16:1) acyltransferase, mitochondrial membrane (reversible) | cardiolipin (1-16:1, 2-18:1, 3-18:0, 4-16:1) + 1-acylglycerophosphocholine (18:1) -> monolysocardiolipin (2-18:1, 3-18:0, 4-16:1) + phosphatidylcholine (1-18:1, 2-16:1) | mitochondrial membrane | 2.3.1.23 | TAZ1 | -
MLCL (2-18:1, 3-18:0, 4-16:1):PC (1-18:1, 2-16:1) acyltransferase, mitochondrial membrane | monolysocardiolipin (2-18:1, 3-18:0, 4-16:1) + phosphatidylcholine (1-18:1, 2-16:1) -> cardiolipin (1-16:1, 2-18:1, 3-18:0, 4-16:1) + 1-acylglycerophosphocholine (18:1) | mitochondrial membrane | 2.3.1.23 | TAZ1 | -
MLCL (2-18:1, 3-16:1, 4-16:1):PC (1-18:1, 2-18:1) acyltransferase, mitochondrial membrane (reversible) | 1-acylglycerophosphocholine (18:1) + cardiolipin (1-18:1, 2-18:1, 3-16:1, 4-16:1) -> monolysocardiolipin (2-18:1, 3-16:1, 4-16:1) + phosphatidylcholine (1-18:1, 2-18:1) | mitochondrial membrane | 2.3.1.23 | TAZ1 | -
MLCL (2-18:1, 3-18:1, 4-16:1):PC (1-18:1, 2-18:1) acyltransferase, mitochondrial membrane | monolysocardiolipin (2-18:1, 3-18:1, 4-16:1) + phosphatidylcholine (1-18:1, 2-18:1) -> 1-acylglycerophosphocholine (18:1) + cardiolipin (1-18:1, 2-18:1, 3-18:1, 4-16:1) | mitochondrial membrane | 2.3.1.23 | TAZ1 | -
MLCL (2-18:1, 3-18:0, 4-16:1):PC (1-18:1, 2-18:1) acyltransferase, mitochondrial membrane (reversible) | 1-acylglycerophosphocholine (18:1) + cardiolipin (1-18:1, 2-18:1, 3-18:0, 4-16:1) -> monolysocardiolipin (2-18:1, 3-18:0, 4-16:1) + phosphatidylcholine (1-18:1, 2-18:1) | mitochondrial membrane | 2.3.1.23 | TAZ1 | -
MLCL (2-18:1, 3-18:0, 4-16:1):PC (1-16:0, 2-18:1) acyltransferase, mitochondrial membrane | monolysocardiolipin (2-18:1, 3-18:0, 4-16:1) + phosphatidylcholine (1-16:0, 2-18:1) -> 1-acylglycerophosphocholine (16:0) + cardiolipin (1-18:1, 2-18:1, 3-18:0, 4-16:1) | mitochondrial membrane | 2.3.1.23 | TAZ1 | -
MLCL (2-18:1, 3-18:0, 4-16:1):PC (1-16:0, 2-18:1) acyltransferase, mitochondrial membrane (reversible) | 1-acylglycerophosphocholine (16:0) + cardiolipin (1-18:1, 2-18:1, 3-18:0, 4-16:1) -> monolysocardiolipin (2-18:1, 3-18:0, 4-16:1) + phosphatidylcholine (1-16:0, 2-18:1) | mitochondrial membrane | 2.3.1.23 | TAZ1 | -
MLCL (2-18:1, 3-18:0, 4-16:1):PC (1-16:1, 2-18:1) acyltransferase, mitochondrial membrane | monolysocardiolipin (2-18:1, 3-18:0, 4-16:1) + phosphatidylcholine (1-16:1, 2-18:1) -> 1-acylglycerophosphocholine (16:1) + cardiolipin (1-18:1, 2-18:1, 3-18:0, 4-16:1) | mitochondrial membrane | 2.3.1.23 | TAZ1 | -
MLCL (2-18:1, 3-18:0, 4-16:1):PC (1-16:1, 2-18:1) acyltransferase, mitochondrial membrane (reversible) | 1-acylglycerophosphocholine (16:1) + cardiolipin (1-18:1, 2-18:1, 3-18:0, 4-16:1) -> monolysocardiolipin (2-18:1, 3-18:0, 4-16:1) + phosphatidylcholine (1-16:1, 2-18:1) | mitochondrial membrane | 2.3.1.23 | TAZ1 | -
MLCL (2-18:1, 3-18:1, 4-16:1):PC (1-16:1, 2-18:1) acyltransferase, mitochondrial membrane | monolysocardiolipin (2-18:1, 3-18:1, 4-16:1) + phosphatidylcholine (1-16:1, 2-18:1) -> 1-acylglycerophosphocholine (16:1) + cardiolipin (1-18:1, 2-18:1, 3-18:1, 4-16:1) | mitochondrial membrane | 2.3.1.23 | TAZ1 | -
MLCL (2-18:1, 3-18:1, 4-16:1):PC (1-16:1, 2-18:1) acyltransferase, mitochondrial membrane (reversible) | 1-acylglycerophosphocholine (16:1) + cardiolipin (1-18:1, 2-18:1, 3-18:1, 4-16:1) -> monolysocardiolipin (2-18:1, 3-18:1, 4-16:1) + phosphatidylcholine (1-16:1, 2-18:1) | mitochondrial membrane | 2.3.1.23 | TAZ1 | -
MLCL (2-18:1, 3-18:1, 4-16:1):PC (1-16:0, 2-18:1) acyltransferase, mitochondrial membrane | monolysocardiolipin (2-18:1, 3-18:1, 4-16:1) + phosphatidylcholine (1-16:0, 2-18:1) -> 1-acylglycerophosphocholine (16:0) + cardiolipin (1-18:1, 2-18:1, 3-18:1, 4-16:1) | mitochondrial membrane | 2.3.1.23 | TAZ1 | -
MLCL (2-18:1, 3-18:1, 4-16:1):PC (1-16:0, 2-18:1) acyltransferase, mitochondrial membrane (reversible) | 1-acylglycerophosphocholine (16:0) + cardiolipin (1-18:1, 2-18:1, 3-18:1, 4-16:1) -> monolysocardiolipin (2-18:1, 3-18:1, 4-16:1) + phosphatidylcholine (1-16:0, 2-18:1) | mitochondrial membrane | 2.3.1.23 | TAZ1 | -
MLCL (2-18:1, 3-16:0, 4-18:1):PC (1-16:0, 2-18:1) acyltransferase, mitochondrial membrane | monolysocardiolipin (2-18:1, 3-16:0, 4-18:1) + phosphatidylcholine (1-16:0, 2-18:1) -> 1-acylglycerophosphocholine (16:0) + cardiolipin (1-18:1, 2-18:1, 3-16:0, 4-18:1) | mitochondrial membrane | 2.3.1.23 | TAZ1 | -
MLCL (2-18:1, 3-16:0, 4-18:1):PC (1-16:0, 2-16:1) acyltransferase, mitochondrial membrane (reversible) | cardiolipin (1-16:1, 2-18:1, 3-16:0, 4-18:1) + 1-acylglycerophosphocholine (16:0) -> monolysocardiolipin (2-18:1, 3-16:0, 4-18:1) + phosphatidylcholine (1-16:0, 2-16:1) | mitochondrial membrane | 2.3.1.23 | TAZ1 | -
MLCL (2-18:1, 3-16:0, 4-18:1):PC (1-16:0, 2-16:1) acyltransferase, mitochondrial membrane | monolysocardiolipin (2-18:1, 3-16:0, 4-18:1) + phosphatidylcholine (1-16:0, 2-16:1) -> cardiolipin (1-16:1, 2-18:1, 3-16:0, 4-18:1) + 1-acylglycerophosphocholine (16:0) | mitochondrial membrane | 2.3.1.23 | TAZ1 | -
CL (1-16:1, 2-18:1, 3-16:0, 4-18:1) phospholipase (3-position), mitochondrial membrane | H2O + cardiolipin (1-16:1, 2-18:1, 3-16:0, 4-18:1) -> H+ + palmitate + monolysocardiolipin (1-16:1, 2-18:1, 4-18:1) | mitochondrial membrane | 3.5.1.- | AW171_hschr2407 | -
MLCL (1-16:1, 2-18:1, 4-18:1):PC (1-16:0, 2-16:1) acyltransferase, mitochondrial membrane | monolysocardiolipin (1-16:1, 2-18:1, 4-18:1) + phosphatidylcholine (1-16:0, 2-16:1) -> cardiolipin (1-16:1, 2-18:1, 3-16:1, 4-18:1) + 1-acylglycerophosphocholine (16:0) | mitochondrial membrane | 2.3.1.23 | TAZ1 | -
MLCL (2-18:1, 3-16:1, 4-18:1):PC (1-16:0, 2-16:1) acyltransferase, mitochondrial membrane (reversible) | cardiolipin (1-16:1, 2-18:1, 3-16:1, 4-18:1) + 1-acylglycerophosphocholine (16:0) -> monolysocardiolipin (2-18:1, 3-16:1, 4-18:1) + phosphatidylcholine (1-16:0, 2-16:1) | mitochondrial membrane | 2.3.1.23 | TAZ1 | -
MLCL (2-18:1, 3-16:1, 4-18:1):PC (1-16:0, 2-16:1) acyltransferase, mitochondrial membrane | monolysocardiolipin (2-18:1, 3-16:1, 4-18:1) + phosphatidylcholine (1-16:0, 2-16:1) -> cardiolipin (1-16:1, 2-18:1, 3-16:1, 4-18:1) + 1-acylglycerophosphocholine (16:0) | mitochondrial membrane | 2.3.1.23 | TAZ1 | -
MLCL (2-18:1, 3-16:1, 4-18:1):PC (1-16:1, 2-16:1) acyltransferase, mitochondrial membrane (reversible) | cardiolipin (1-16:1, 2-18:1, 3-16:1, 4-18:1) + 1-acylglycerophosphocholine (16:1) -> monolysocardiolipin (2-18:1, 3-16:1, 4-18:1) + phosphatidylcholine (1-16:1, 2-16:1) | mitochondrial membrane | 2.3.1.23 | TAZ1 | -
MLCL (2-18:1, 3-16:1, 4-18:1):PC (1-16:1, 2-16:1) acyltransferase, mitochondrial membrane | monolysocardiolipin (2-18:1, 3-16:1, 4-18:1) + phosphatidylcholine (1-16:1, 2-16:1) -> cardiolipin (1-16:1, 2-18:1, 3-16:1, 4-18:1) + 1-acylglycerophosphocholine (16:1) | mitochondrial membrane | 2.3.1.23 | TAZ1 | -
MLCL (2-18:1, 3-16:1, 4-18:1):PC (1-18:0, 2-16:1) acyltransferase, mitochondrial membrane (reversible) | cardiolipin (1-16:1, 2-18:1, 3-16:1, 4-18:1) + 1-acylglycerophosphocholine (18:0) -> monolysocardiolipin (2-18:1, 3-16:1, 4-18:1) + phosphatidylcholine (1-18:0, 2-16:1) | mitochondrial membrane | 2.3.1.23 | TAZ1 | -
MLCL (2-18:1, 3-16:1, 4-18:1):PC (1-18:0, 2-16:1) acyltransferase, mitochondrial membrane | monolysocardiolipin (2-18:1, 3-16:1, 4-18:1) + phosphatidylcholine (1-18:0, 2-16:1) -> cardiolipin (1-16:1, 2-18:1, 3-16:1, 4-18:1) + 1-acylglycerophosphocholine (18:0) | mitochondrial membrane | 2.3.1.23 | TAZ1 | -

Subsystem: Glycerophospholipid metabolism